One subsystem of EMBL GEMs Jeotgalibacillus campisalis SF 57, a genome-scale metabolic model of Jeotgalibacillus campisalis SF 57: 46 reactions and 22 genes.
The model file names no subsystems; reactions are grouped by the subsystem or pathway that their identifiers have in BiGG, VMH, KEGG or MetaCyc, so a group may be only a fragment of its pathway.

1. Acyl-CoA dehydrogenase (butanoyl-CoA), EC 1.3.99.3
   Butanoyl-CoA + FAD ⇌ Crotonoyl-CoA + FADH2  (cytosol)
   Genes: WP_041054088.1

2. 3-hydroxyacyl-CoA dehydratase (3-hydroxybutanoyl-CoA), EC 4.2.1.55
   (S)-3-Hydroxybutanoyl-CoA ⇌ Crotonoyl-CoA + H2O  (cytosol)
   Genes: WP_041057036.1 or WP_041057278.1 or WP_041058952.1

3. Acyl-CoA dehydrogenase (hexanoyl-CoA), EC 1.3.99.3
   FAD + Hexanoyl-CoA (n-C6:0CoA) ⇌ FADH2 + Trans-Hex-2-enoyl-CoA  (cytosol)
   Genes: WP_041054088.1

4. 3-hydroxyacyl-CoA dehydratase (3-hydroxyhexanoyl-CoA), EC 4.2.1.74
   (S)-3-Hydroxyhexanoyl-CoA ⇌ H2O + Trans-Hex-2-enoyl-CoA  (cytosol)
   Genes: WP_041056778.1 or WP_041057036.1 or WP_041057278.1 or WP_041058952.1 or WP_041059935.1

5. Acyl-CoA dehydrogenase (octanoyl-CoA), EC 1.3.99.3
   FAD + Octanoyl-CoA (n-C8:0CoA) ⇌ FADH2 + Trans-Oct-2-enoyl-CoA  (cytosol)
   Genes: WP_041054088.1

6. 3-hydroxyacyl-CoA dehydratase (3-hydroxyoctanoyl-CoA), EC 4.2.1.74
   (S)-3-Hydroxyoctanoyl-CoA ⇌ H2O + Trans-Oct-2-enoyl-CoA  (cytosol)
   Genes: WP_041056778.1 or WP_041057036.1 or WP_041057278.1 or WP_041058952.1 or WP_041059935.1

7. Acyl-CoA dehydrogenase (dodecanoyl-CoA), EC 1.3.99.3
   Dodecanoyl-CoA (n-C12:0CoA) + FAD → Trans-Dodec-2-enoyl-CoA + FADH2  (cytosol)
   Genes: WP_041054088.1

8. 3-hydroxyacyl-CoA dehydratase (3-hydroxydodecanoyl-CoA), EC 4.2.1.74
   (S)-3-Hydroxydodecanoyl-CoA ⇌ Trans-Dodec-2-enoyl-CoA + H2O  (cytosol)
   Genes: WP_041057036.1 or WP_041057278.1 or WP_041058952.1

9. Acyl-CoA dehydrogenase (tetradecanoyl-CoA), EC 1.3.99.3
   FAD + Tetradecanoyl-CoA (n-C14:0CoA) ⇌ FADH2 + Trans-Tetradec-2-enoyl-CoA  (cytosol)
   Genes: WP_041054088.1

10. 3-cis-2-trans-enoyl-CoA isomerase, EC 5.3.3.8
   Tetradecenoyl-CoA (n-C14:1CoA) ⇌ Trans-Tetradec-2-enoyl-CoA  (cytosol)
   Genes: WP_041057278.1 or WP_041058620.1 or WP_041058952.1

11. 3-hydroxyacyl-CoA dehydratase (3-hydroxytetradecanoyl-CoA), EC 4.2.1.74
   (S)-3-Hydroxytetradecanoyl-CoA ⇌ H2O + Trans-Tetradec-2-enoyl-CoA  (cytosol)
   Genes: WP_041056778.1 or WP_041057036.1 or WP_041057278.1 or WP_041058952.1 or WP_041059935.1

12. Acyl-CoA dehydrogenase (hexadecanoyl-CoA), EC 1.3.99.3
   FAD + Palmitoyl-CoA (n-C16:0CoA) ⇌ FADH2 + Trans-Hexadec-2-enoyl-CoA  (cytosol)
   Genes: WP_041054088.1

13. 3-cis-2-trans-enoyl-CoA isomerase, EC 5.3.3.8
   Hexadecenoyl-CoA (n-C16:1CoA) ⇌ Trans-Hexadec-2-enoyl-CoA  (cytosol)
   Genes: WP_041057278.1 or WP_041058620.1 or WP_041058952.1

14. 3-hydroxyacyl-CoA dehydratase (3-hydroxyhexadecanoyl-CoA), EC 4.2.1.74
   (S)-3-Hydroxyhexadecanoyl-CoA ⇌ H2O + Trans-Hexadec-2-enoyl-CoA  (cytosol)
   Genes: WP_041056778.1 or WP_041057036.1 or WP_041057278.1 or WP_041058952.1 or WP_041059935.1

15. Acyl-CoA dehydrogenase (octadecanoyl-CoA)
   FAD + Stearoyl-CoA (n-C18:0CoA) ⇌ FADH2 + Trans-Octadec-2-enoyl-CoA  (cytosol)
   Genes: WP_041054088.1

16. 3-cis-2-trans-enoyl-CoA isomerase, EC 5.3.3.8
   Octadecenoyl-CoA (n-C18:1CoA) ⇌ Trans-Octadec-2-enoyl-CoA  (cytosol)
   Genes: WP_041057278.1 or WP_041058620.1 or WP_041058952.1

17. Acetyl-CoA C-acetyltransferase, EC 2.3.1.9
   2 Acetyl-CoA ⇌ Acetoacetyl-CoA + CoA  (cytosol)
   Genes: WP_041053364.1 or WP_041057051.1 or WP_041058098.1

18. 3-hydroxyacyl-CoA dehydrogenase (acetoacetyl-CoA), EC 1.1.1.35
   Acetoacetyl-CoA + H+ + NADH ⇌ (S)-3-Hydroxybutanoyl-CoA + NAD+  (cytosol)
   Genes: WP_041054027.1 or WP_041057048.1

19. 3-hydroxyacyl-CoA dehydrogenase (acetoacetyl-CoA), EC 1.1.1.35
   (S)-3-Hydroxybutanoyl-CoA + NAD+ → Acetoacetyl-CoA + H+ + NADH  (cytosol)
   Genes: WP_041058620.1

20. Acetyl-CoA C-acyltransferase (butanoyl-CoA) (r), EC 2.3.1.9
   Acetyl-CoA + Butanoyl-CoA ⇌ 3-Oxohexanoyl-CoA + CoA  (cytosol)
   Genes: WP_041058098.1 or WP_041060800.1

21. 3-hydroxyacyl-CoA dehydrogenase (3-oxohexanoyl-CoA), EC 1.1.1.35
   3-Oxohexanoyl-CoA + H+ + NADH ⇌ (S)-3-Hydroxyhexanoyl-CoA + NAD+  (cytosol)
   Genes: WP_041054027.1 or WP_041057048.1 or WP_041060954.1

22. 3-hydroxyacyl-CoA dehydrogenase (3-oxohexanoyl-CoA), EC 1.1.1.35
   (S)-3-Hydroxyhexanoyl-CoA + NAD+ → 3-Oxohexanoyl-CoA + H+ + NADH  (cytosol)
   Genes: WP_041058620.1

23. Acetyl-CoA C-acyltransferase (hexanoyl-CoA) (r), EC 2.3.1.9
   Acetyl-CoA + Hexanoyl-CoA (n-C6:0CoA) ⇌ 3-Oxooctanoyl-CoA + CoA  (cytosol)
   Genes: WP_041060800.1

24. 3-hydroxyacyl-CoA dehydrogenase (3-oxooctanoyl-CoA), EC 1.1.1.35
   3-Oxooctanoyl-CoA + H+ + NADH ⇌ (S)-3-Hydroxyoctanoyl-CoA + NAD+  (cytosol)
   Genes: WP_041054027.1 or WP_041057048.1 or WP_041060954.1

25. 3-hydroxyacyl-CoA dehydrogenase (3-oxooctanoyl-CoA), EC 1.1.1.35
   (S)-3-Hydroxyoctanoyl-CoA + NAD+ → 3-Oxooctanoyl-CoA + H+ + NADH  (cytosol)
   Genes: WP_041058620.1

26. Acetyl-CoA C-acyltransferase (octanoyl-CoA) (r), EC 2.3.1.9
   Acetyl-CoA + Octanoyl-CoA (n-C8:0CoA) ⇌ 3-Oxodecanoyl-CoA + CoA  (cytosol)
   Genes: WP_041060800.1

27. 3-hydroxyacyl-CoA dehydrogenase (3-oxodecanoyl-CoA), EC 1.1.1.35
   3-Oxodecanoyl-CoA + H+ + NADH ⇌ (S)-3-Hydroxydecanoyl-CoA + NAD+  (cytosol)
   Genes: WP_041054027.1 or WP_041057048.1 or WP_041060954.1

28. 3-hydroxyacyl-CoA dehydratase (3-hydroxydecanoyl-CoA), EC 4.2.1.74
   (S)-3-Hydroxydecanoyl-CoA ⇌ Trans-Dec-2-enoyl-CoA + H2O  (cytosol)
   Genes: WP_041056778.1 or WP_041057036.1 or WP_041057278.1 or WP_041058952.1 or WP_041059935.1

29. Acyl-CoA dehydrogenase (decanoyl-CoA), EC 1.3.99.3
   Decanoyl-CoA (n-C10:0CoA) + FAD ⇌ Trans-Dec-2-enoyl-CoA + FADH2  (cytosol)
   Genes: WP_041054088.1

30. 3-hydroxyacyl-CoA dehydrogenase (3-oxodecanoyl-CoA), EC 1.1.1.35
   (S)-3-Hydroxydecanoyl-CoA + NAD+ → 3-Oxodecanoyl-CoA + H+ + NADH  (cytosol)
   Genes: WP_041058620.1

31. Acetyl-CoA C-acyltransferase (decanoyl-CoA) (r), EC 2.3.1.9
   3-Oxododecanoyl-CoA + CoA → Acetyl-CoA + Decanoyl-CoA (n-C10:0CoA)  (cytosol)

32. Acetyl-CoA C-acyltransferase (tetradecanoyl-CoA) (r), EC 2.3.1.9
   Acetyl-CoA + Tetradecanoyl-CoA (n-C14:0CoA) ⇌ 3-Oxohexadecanoyl-CoA + CoA  (cytosol)
   Genes: WP_041060800.1

33. 3-hydroxyacyl-CoA dehydrogenase (3-oxohexadecanoyl-CoA), EC 1.1.1.35
   3-Oxohexadecanoyl-CoA + H+ + NADH ⇌ (S)-3-Hydroxyhexadecanoyl-CoA + NAD+  (cytosol)
   Genes: WP_041054027.1 or WP_041057048.1 or WP_041060954.1

34. 3-hydroxyacyl-CoA dehydrogenase (3-oxohexadecanoyl-CoA), EC 1.1.1.35
   (S)-3-Hydroxyhexadecanoyl-CoA + NAD+ → 3-Oxohexadecanoyl-CoA + H+ + NADH  (cytosol)
   Genes: WP_041058620.1

35. Acetyl-CoA carboxylase, EC 6.4.1.2
   Acetyl-CoA + ATP + Bicarbonate → ADP + H+ + Malonyl-CoA + Phosphate  (cytosol)
   Genes: (WP_041057281.1 and WP_041059085.1) or (WP_041057977.1 and WP_041059185.1 and WP_041059187.1 and WP_041060053.1 and WP_041060056.1)

36. Malonyl-CoA-ACP transacylase, EC 2.3.1.86
   Acyl carrier protein + Malonyl-CoA ⇌ CoA + Malonyl-[acyl-carrier protein]  (cytosol)

37. Beta-ketoacyl-ACP synthase, EC 2.3.1.86
   Acetyl-ACP + H+ + Malonyl-[acyl-carrier protein] → Acyl carrier protein + Acetoacetyl-ACP + CO2  (cytosol)
   Genes: WP_041054244.1

38. Acetyl-CoA ACP transacylase, EC 2.3.1.86
   Acyl carrier protein + Acetyl-CoA ⇌ Acetyl-ACP + CoA  (cytosol)
   Genes: WP_041054244.1

39. Beta-ketoacyl-ACP synthase (2), EC 2.3.1.180
   Acetyl-CoA + H+ + Malonyl-[acyl-carrier protein] → Acetoacetyl-ACP + CO2 + CoA  (cytosol)
   Genes: WP_041054244.1

40. Malonyl-ACP decarboxylase, EC 4.1.1.87
   H+ + Malonyl-[acyl-carrier protein] → Acetyl-ACP + CO2  (cytosol)
   Genes: WP_041054244.1

41. 3-hydroxyacyl-CoA dehydrogenase (3-oxododecanoyl-CoA), EC 1.1.1.35
   3-Oxododecanoyl-CoA + H+ + NADH ⇌ (S)-3-Hydroxydodecanoyl-CoA + NAD+  (cytosol)
   Genes: WP_041054027.1 or WP_041057048.1 or WP_041060954.1

42. 3-hydroxyacyl-CoA dehydrogenase (3-oxododecanoyl-CoA), EC 1.1.1.35
   (S)-3-Hydroxydodecanoyl-CoA + NAD+ → 3-Oxododecanoyl-CoA + H+ + NADH  (cytosol)
   Genes: WP_041058620.1

43. 3-hydroxyacyl-CoA dehydrogenase (3-oxotetradecanoyl-CoA), EC 1.1.1.35
   3-Oxotetradecanoyl-CoA + H+ + NADH ⇌ (S)-3-Hydroxytetradecanoyl-CoA + NAD+  (cytosol)
   Genes: WP_041054027.1 or WP_041057048.1 or WP_041060954.1

44. 3-hydroxyacyl-CoA dehydrogenase (3-oxotetradecanoyl-CoA), EC 1.1.1.35
   (S)-3-Hydroxytetradecanoyl-CoA + NAD+ → 3-Oxotetradecanoyl-CoA + H+ + NADH  (cytosol)
   Genes: WP_041058620.1

45. 3-hydroxyacyl-CoA dehydrogenase (3-oxooctadecanoyl-CoA), peroxisomal, EC 1.1.1.35
   3-Oxooctadecanoyl-CoA + H+ + NADH ⇌ (S)-3-Hydroxyoctadecanoyl-CoA + NAD+  (cytosol)
   Genes: WP_041054027.1 or WP_041057048.1

46. 3-hydroxyacyl-CoA dehydrogenase (3-oxooctadecanoyl-CoA), EC 1.1.1.35
   (S)-3-Hydroxyoctadecanoyl-CoA + NAD+ → 3-Oxooctadecanoyl-CoA + H+ + NADH  (cytosol)
   Genes: WP_041058620.1

Genes: WP_041053364.1, WP_041057051.1, WP_041058098.1, WP_041060800.1, WP_041057281.1, WP_041059085.1, WP_041057977.1, WP_041059185.1, WP_041059187.1, WP_041060053.1, WP_041060056.1, WP_041054088.1, WP_041054244.1, WP_041057278.1, WP_041058620.1, WP_041058952.1, WP_041057036.1, WP_041056778.1, WP_041059935.1, WP_041054027.1, WP_041057048.1, WP_041060954.1

Subsystem: Membrane Lipid Metabolism